Organism: Kozakia baliensis DSM 14400, genome GCF_001787335.1 (Alphaproteobacteria); 6 of 10 orthologous groups of one pathway present.

- ThrA, Homoserine dehydrogenase (COG0460; EC 1.1.1.3): A0U89_RS00675 (WP_070401744.1, 432 aa)
- MetC, Cystathionine gamma-synthase (COG0626; EC 2.5.1.48): A0U89_RS02955 (WP_070402050.1, 395 aa), A0U89_RS07800 (WP_070402751.1, 408 aa)
- MET2, Homoserine O-acetyltransferase (COG2021; EC 2.3.1.31): A0U89_RS06350 (WP_070402531.1, 379 aa)
- MetH1, Methionine synthase I (cobalamin-dependent), methyltransferase domain (COG0646; EC 2.1.1.13): A0U89_RS01550 (WP_070401867.1, 1167 aa)
- MetH2, Methionine synthase I, cobalamin-binding domain (COG1410; EC 2.1.1.13): A0U89_RS01550 (WP_070401867.1, 1167 aa)
- MetK, S-adenosylmethionine synthetase (COG0192; EC 2.5.1.6): A0U89_RS13265 (WP_070403446.1, 395 aa)
Not found in this genome: MetA (COG1897), MET17 (COG2873), MetE (COG0620), MetK2 (COG1812)

Pathway or system: Methionine biosynthesis.
